Organism: Maribacter orientalis. Proteins placed by automatic annotation (unreviewed entries).

Sub-pathway: L-homocysteine from S-adenosyl-L-homocysteine
Step 1 of 1: adenosylhomocysteinase (EC 3.13.2.1). Genes: ahcY (SAMN04488008_102359, A0A1H7KNN1)
  S-adenosyl-L-homocysteine + H2O = L-homocysteine + adenosine [RHEA:21708]

Pathway: L-homocysteine biosynthesis (amino-acid biosynthesis) in Maribacter orientalis.
